A KEGG organism pathway
Organism: Serratia inhibens (Prokaryotes > Bacteria > Enterobacteria > Serratia)
Derived from the reference map by orthology, which does not show that the pathway is active here.

## Genes
  rnc (Q5A_019355): ribonuclease III [K03685; EC 3.1.26.3]
  Q5A_006970: RIO kinase 1 [K07178; EC 2.7.11.1]
  orn (Q5A_001660): oligoribonuclease [K13288; EC 3.1.-.-]

This pathway is Ribosome biogenesis in eukaryotes - Serratia inhibens.
KEGG pathway sply03008
Class: Genetic Information Processing > Translation

Ribosomes are the cellular factories responsible for making proteins. In eukaryotes, ribosome biogenesis involves the production and correct assembly of four rRNAs and about 80 ribosomal proteins. It requires hundreds of factors not present in the mature particle. In the absence of these proteins, ribosome biogenesis is stalled and cell growth is terminated even under optimal growth conditions. The primary pre-rRNA transcript is assembled into the 90S pre-ribosome, which contains both 40S and 60S assembly factors. Within this complex, the pre-rRNA is cleaved. pre-60S ribosomes are subjected to several sequential processing steps in the nucleoplasm involving numerous assembly intermediates before it is exported to the cytoplasm and matured into the 60S ribosomal subunit. The pre-40S ribosome is matured to the small ribosomal subunit in the cytoplasm by cleavage.
